# Tyrosine metabolism - Myotis lucifugus (little brown bat)
KEGG pathway mlf00350
Organism: Myotis lucifugus (little brown bat) (Eukaryotes > Animals > Mammals > Chiroptera)
Derived from the reference map by orthology, which does not show that the pathway is active here.
Class: Metabolism > Amino acid metabolism

[Tyrosine degradation, tyrosine => homogentisate (module M00044, partly present)]
(1) L-Tyrosine => 3-(4-Hydroxyphenyl)pyruvate. L-Tyrosine + 2-Oxoglutarate <=> 3-(4-Hydroxyphenyl)pyruvate + L-Glutamate (R00734, EC 2.6.1.1, 2.6.1.5). Catalysed by tyrosine aminotransferase: TAT (102417505); aspartate aminotransferase, cytoplasmic: GOT1 (102422174), GOT1L1 (102434585); aspartate aminotransferase, mitochondrial: GOT2 (102424646). Alternatively: L-Tyrosine + H2O + Oxygen <=> 3-(4-Hydroxyphenyl)pyruvate + Ammonia + Hydrogen peroxide (R00729, EC 1.4.3.2). Catalysed by L-amino-acid oxidase: 102417897, IL4I1 (102425741).
(2) 3-(4-Hydroxyphenyl)pyruvate => Homogentisate. 3-(4-Hydroxyphenyl)pyruvate + Oxygen <=> Homogentisate + CO2 (R02521, EC 1.13.11.27). Catalysed by 4-hydroxyphenylpyruvate dioxygenase: HPD (102433416).
(3) Homogentisate => 4-Maleylacetoacetate. Homogentisate + Oxygen <=> 4-Maleylacetoacetate (R02519, EC 1.13.11.5). Catalysed by homogentisate 1,2-dioxygenase: HGD (102431378).
(4) 4-Maleylacetoacetate <=> 4-Fumarylacetoacetate (R03181, EC 5.2.1.2). Catalysed by maleylacetoacetate isomerase: GSTZ1 (102418436).
(5) 4-Fumarylacetoacetate => Acetoacetate + Fumarate. Reaction R01364. No gene is listed for this step.

[Catecholamine biosynthesis, tyrosine => dopamine => noradrenaline => adrenaline (module M00042, partly present)]
(1) L-Tyrosine => 3,4-Dihydroxy-L-phenylalanine. L-Tyrosine + Oxygen <=> 3,4-Dihydroxy-L-phenylalanine + H2O (R00731, EC 1.14.18.1). Catalysed by tyrosinase: TYR (102430118).
(2) 3,4-Dihydroxy-L-phenylalanine => Dopamine. 3,4-Dihydroxy-L-phenylalanine <=> Dopamine + CO2 (R02080, EC 4.1.1.28). Catalysed by aromatic-L-amino-acid/L-tryptophan decarboxylase: DDC (102441909).
(3) Dopamine => L-Noradrenaline. Reaction R02535. No gene is listed for this step.
(4) L-Noradrenaline => L-Adrenaline. S-Adenosyl-L-methionine + L-Noradrenaline <=> S-Adenosyl-L-homocysteine + L-Adrenaline (R02533, EC 2.1.1.28). Catalysed by phenylethanolamine N-methyltransferase: PNMT (102427470).

[Further reactions]
  3,4-Dihydroxyphenylacetaldehyde => 3,4-Dihydroxyphenylacetate. 3,4-Dihydroxyphenylacetaldehyde + NAD+ + H2O <=> 3,4-Dihydroxyphenylacetate + NADH + H+ (R03300, EC 1.2.1.5). Catalysed by aldehyde dehydrogenase (NAD(P)+): ALDH3B1 (102425193), 102435374, 102440748.
  3,4-Dihydroxyphenylacetate => Homovanillate. S-Adenosyl-L-methionine + 3,4-Dihydroxyphenylacetate <=> S-Adenosyl-L-homocysteine + Homovanillate (R03304, EC 2.1.1.6). Catalysed by catechol O-methyltransferase: COMT (102428822), 106698113.
  3,4-Dihydroxyphenylacetaldehyde => 3,4-Dihydroxyphenylacetate. 3,4-Dihydroxyphenylacetaldehyde + NADP+ + H2O <=> 3,4-Dihydroxyphenylacetate + NADPH + H+ (R03302, EC 1.2.1.5). Catalysed by aldehyde dehydrogenase (NAD(P)+): ALDH3B1, 102435374, 102440748.
  L-Dopachrome <=> 5,6-Dihydroxyindole-2-carboxylate (R03673, EC 5.3.3.12). Catalysed by dopachrome tautomerase: DCT (102437796).
  5,6-Dihydroxyindole-2-carboxylate => 5,6-Indolequinone-2-carboxylic acid. 2 5,6-Dihydroxyindole-2-carboxylate + Oxygen <=> 2 5,6-Indolequinone-2-carboxylic acid + 2 H2O (R08965, EC 1.14.18.-). Catalysed by tyrosinase-related protein 1: TYRP1 (102426708).
  5,6-Dihydroxyindole => Indole-5,6-quinone. 2 5,6-Dihydroxyindole + Oxygen <=> 2 Indole-5,6-quinone + 2 H2O (R04884, EC 1.14.18.1). Catalysed by tyrosinase: TYR.
  L-Tyrosine => Tyramine. L-Tyrosine <=> Tyramine + CO2 (R00736, EC 4.1.1.28). Catalysed by aromatic-L-amino-acid/L-tryptophan decarboxylase: DDC.
  Tyramine => 4-Hydroxyphenylacetaldehyde. Tyramine + H2O + Oxygen <=> 4-Hydroxyphenylacetaldehyde + Ammonia + Hydrogen peroxide (R02382, EC 1.4.3.21, 1.4.3.4). Catalysed by monoamine oxidase: MAOA (102429402), MAOB (102429703); primary-amine oxidase: AOC2 (102439128), AOC3 (102439874).
  4-Hydroxyphenylacetaldehyde <=> 4-Hydroxyphenylacetate. 4-Hydroxyphenylacetaldehyde + NAD+ + H2O <=> 4-Hydroxyphenylacetate + NADH + H+ (R02695, EC 1.2.1.5). Catalysed by aldehyde dehydrogenase (NAD(P)+): ALDH3B1, 102435374, 102440748.
  3-Fumarylpyruvate => Pyruvate + Fumarate. 3-Fumarylpyruvate + H2O <=> Fumarate + Pyruvate (R01085, EC 3.7.1.5). Catalysed by acylpyruvate hydrolase: FAHD1 (102419024).
  Gentisate aldehyde => 2,5-Dihydroxybenzoate. 2,5-Dihydroxybenzoate + Hydrogen peroxide <=> Gentisate aldehyde + Oxygen + H2O (R02657, EC 1.2.3.1). Catalysed by aldehyde oxidase: 102432042, 102432361, AOX1 (102434556).
  4-Hydroxyphenylacetaldehyde <=> 4-Hydroxyphenylacetate. 4-Hydroxyphenylacetaldehyde + NADP+ + H2O <=> 4-Hydroxyphenylacetate + NADPH + H+ (R02697, EC 1.2.1.5). Catalysed by aldehyde dehydrogenase (NAD(P)+): ALDH3B1, 102435374, 102440748.
  L-Tyrosine => Dopaquinone. 3,4-Dihydroxy-L-phenylalanine + L-Tyrosine + Oxygen <=> Dopaquinone + 3,4-Dihydroxy-L-phenylalanine + H2O (R02078, EC 1.14.18.1). Catalysed by tyrosinase: TYR.
  Dopamine => 3,4-Dihydroxyphenylacetaldehyde. Dopamine + H2O + Oxygen <=> 3,4-Dihydroxyphenylacetaldehyde + Ammonia + Hydrogen peroxide (R04300, EC 1.4.3.21, 1.4.3.4). Catalysed by monoamine oxidase: MAOA, MAOB; primary-amine oxidase: AOC2, AOC3.
  Dopamine => 3-Methoxytyramine. S-Adenosyl-L-methionine + Dopamine <=> S-Adenosyl-L-homocysteine + 3-Methoxytyramine (R04301, EC 2.1.1.6). Catalysed by catechol O-methyltransferase: COMT, 106698113.
  3-Methoxytyramine => 3-Methoxy-4-hydroxyphenylacetaldehyde. 3-Methoxytyramine + H2O + Oxygen <=> 3-Methoxy-4-hydroxyphenylacetaldehyde + Hydrogen peroxide + Ammonia (R04890, EC 1.4.3.4). Catalysed by monoamine oxidase: MAOA, MAOB.
  3-Methoxy-4-hydroxyphenylacetaldehyde => Homovanillate. 3-Methoxy-4-hydroxyphenylacetaldehyde + NAD+ + H2O <=> Homovanillate + NADH + H+ (R04888, EC 1.2.1.5). Catalysed by aldehyde dehydrogenase (NAD(P)+): ALDH3B1, 102435374, 102440748.
  3-Methoxy-4-hydroxyphenylacetaldehyde => Homovanillate. 3-Methoxy-4-hydroxyphenylacetaldehyde + NADP+ + H2O <=> Homovanillate + NADPH + H+ (R04889, EC 1.2.1.5). Catalysed by aldehyde dehydrogenase (NAD(P)+): ALDH3B1, 102435374, 102440748.
  L-Noradrenaline => 3,4-Dihydroxymandelaldehyde. L-Noradrenaline + H2O + Oxygen <=> 3,4-Dihydroxymandelaldehyde + Ammonia + Hydrogen peroxide (R02532, EC 1.4.3.4). Catalysed by monoamine oxidase: MAOA, MAOB.
  3,4-Dihydroxymandelaldehyde <=> 3,4-Dihydroxymandelate. 3,4-Dihydroxymandelaldehyde + NAD+ + H2O <=> 3,4-Dihydroxymandelate + NADH + H+ (R04882, EC 1.2.1.5). Catalysed by aldehyde dehydrogenase (NAD(P)+): ALDH3B1, 102435374, 102440748.
  3,4-Dihydroxymandelate <=> 3-Methoxy-4-hydroxymandelate. S-Adenosyl-L-methionine + 3,4-Dihydroxymandelate <=> S-Adenosyl-L-homocysteine + 3-Methoxy-4-hydroxymandelate (R04887, EC 2.1.1.6). Catalysed by catechol O-methyltransferase: COMT, 106698113.
  3,4-Dihydroxymandelaldehyde <=> 3,4-Dihydroxymandelate. 3,4-Dihydroxymandelaldehyde + NADP+ + H2O <=> 3,4-Dihydroxymandelate + NADPH + H+ (R04883, EC 1.2.1.5). Catalysed by aldehyde dehydrogenase (NAD(P)+): ALDH3B1, 102435374, 102440748.
  L-Noradrenaline => L-Normetanephrine. S-Adenosyl-L-methionine + L-Noradrenaline <=> S-Adenosyl-L-homocysteine + L-Normetanephrine (R02534, EC 2.1.1.6). Catalysed by catechol O-methyltransferase: COMT, 106698113.
  L-Normetanephrine => 3-Methoxy-4-hydroxyphenylglycolaldehyde. L-Normetanephrine + H2O + Oxygen <=> 3-Methoxy-4-hydroxyphenylglycolaldehyde + Ammonia + Hydrogen peroxide (R04893, EC 1.4.3.4). Catalysed by monoamine oxidase: MAOA, MAOB.
  3-Methoxy-4-hydroxyphenylglycolaldehyde => 3-Methoxy-4-hydroxymandelate. 3-Methoxy-4-hydroxyphenylglycolaldehyde + NAD+ + H2O <=> 3-Methoxy-4-hydroxymandelate + NADH + H+ (R04891, EC 1.2.1.5). Catalysed by aldehyde dehydrogenase (NAD(P)+): ALDH3B1, 102435374, 102440748.
  3-Methoxy-4-hydroxyphenylglycolaldehyde => 3-Methoxy-4-hydroxymandelate. 3-Methoxy-4-hydroxyphenylglycolaldehyde + NADP+ + H2O <=> 3-Methoxy-4-hydroxymandelate + NADPH + H+ (R04892, EC 1.2.1.5). Catalysed by aldehyde dehydrogenase (NAD(P)+): ALDH3B1, 102435374, 102440748.
  L-Adrenaline => 3,4-Dihydroxymandelaldehyde. L-Adrenaline + H2O + Oxygen <=> 3,4-Dihydroxymandelaldehyde + Methylamine + Hydrogen peroxide (R02919, EC 1.4.3.4). Catalysed by monoamine oxidase: MAOA, MAOB.
  L-Adrenaline => L-Metanephrine. S-Adenosyl-L-methionine + L-Adrenaline <=> S-Adenosyl-L-homocysteine + L-Metanephrine (R02920, EC 2.1.1.6). Catalysed by catechol O-methyltransferase: COMT, 106698113.
  L-Metanephrine => 3-Methoxy-4-hydroxyphenylglycolaldehyde. L-Metanephrine + H2O + Oxygen <=> 3-Methoxy-4-hydroxyphenylglycolaldehyde + Hydrogen peroxide + Methylamine (R04894, EC 1.4.3.4). Catalysed by monoamine oxidase: MAOA, MAOB.
  3,4-Dihydroxyphenylethyleneglycol <=> 3,4-Dihydroxymandelaldehyde. 3,4-Dihydroxyphenylethyleneglycol + NAD+ <=> 3,4-Dihydroxymandelaldehyde + NADH + H+ (R04880, EC 1.1.1.1). Catalysed by S-(hydroxymethyl)glutathione dehydrogenase / alcohol dehydrogenase: 102430550; alcohol dehydrogenase 1/7: ADH7 (102428732), 102429328, 102434954, 102439638; alcohol dehydrogenase 6: 102429627; alcohol dehydrogenase 4: 102429939, 102430244.
  3,4-Dihydroxyphenylethyleneglycol => 3-Methoxy-4-hydroxyphenylethyleneglycol. S-Adenosyl-L-methionine + 3,4-Dihydroxyphenylethyleneglycol <=> S-Adenosyl-L-homocysteine + 3-Methoxy-4-hydroxyphenylethyleneglycol (R04881, EC 2.1.1.6). Catalysed by catechol O-methyltransferase: COMT, 106698113.
